UMP biosynthesis via de novo pathway in Bacillus smithii 7_3_47FAA

Class: Pyrimidine metabolism. Proteins placed by automatic annotation (unreviewed entries).

Sub-pathway: (S)-dihydroorotate from bicarbonate
Step 1 of 3: carbamoyl-phosphate synthase (glutamine-hydrolyzing) (EC 6.3.5.5); glutaminase (EC 3.5.1.2). Genes: carA (HMPREF1015_00769, G9QMK2)
  hydrogencarbonate + L-glutamine + 2 ATP + H2O = carbamoyl phosphate + L-glutamate + 2 ADP + phosphate + 2 H(+) [RHEA:18633]
  L-glutamine + H2O = L-glutamate + NH4(+) [RHEA:15889]
Step 1 of 3: carbamoyl-phosphate synthase (glutamine-hydrolyzing) (EC 6.3.5.5); carbamoyl-phosphate synthase (ammonia) (EC 6.3.4.16). Genes: carB (HMPREF1015_00770, G9QMK3)
  hydrogencarbonate + L-glutamine + 2 ATP + H2O = carbamoyl phosphate + L-glutamate + 2 ADP + phosphate + 2 H(+) [RHEA:18633]
  hydrogencarbonate + NH4(+) + 2 ATP = carbamoyl phosphate + 2 ADP + phosphate + 2 H(+) [RHEA:18029]
Step 2 of 3: aspartate carbamoyltransferase (EC 2.1.3.2). Genes: pyrB (HMPREF1015_00767, G9QMK0)
  carbamoyl phosphate + L-aspartate = N-carbamoyl-L-aspartate + phosphate + H(+) [RHEA:20013]
Step 3 of 3: dihydroorotase (EC 3.5.2.3). Genes: pyrC (HMPREF1015_00768, G9QMK1)
  (S)-dihydroorotate + H2O = N-carbamoyl-L-aspartate + H(+) [RHEA:24296]

Sub-pathway: orotate from (S)-dihydroorotate (NAD(+) route)
Step 1 of 1: dihydroorotate dehydrogenase (NAD(+)) (EC 1.3.1.14). Genes: pyrD (HMPREF1015_00772, G9QMK5)
  (S)-dihydroorotate + NAD(+) = orotate + NADH + H(+) [RHEA:13513]
  (S)-dihydroorotate + A = orotate + AH2 [RHEA:18073]

Sub-pathway: UMP from orotate
Step 1 of 2: orotate phosphoribosyltransferase (EC 2.4.2.10). Genes: pyrE (HMPREF1015_00774, G9QMK7)
  orotidine 5'-phosphate + diphosphate = orotate + 5-phospho-alpha-D-ribose 1-diphosphate [RHEA:10380]
Step 2 of 2: orotidine-5'-phosphate decarboxylase (EC 4.1.1.23). Genes: pyrF (HMPREF1015_00773, G9QMK6)
  orotidine 5'-phosphate + H(+) = UMP + CO2 [RHEA:11596]

Not placed at a step:
Other members. Genes: pyrK (HMPREF1015_00771, G9QMK4)
